MapMan bin: Nucleotide metabolism > pyrimidines > de novo biosynthesis > dihydroorotate dehydrogenase
Species: Erigeron canadensis
Database: MapMan bin assignment (PLAZA 5.0)
Identifier: 6.2.1.4
Parent bin: Nucleotide metabolism > pyrimidines > de novo biosynthesis

Genes assigned to this bin (2):
- ECA234G2132
- ECA248G2791
